Oxidative phosphorylation in Nesidiocoris tenuis

Class: Energy metabolism. Proteins placed by automatic annotation (unreviewed entries).

Member: cytochrome-c oxidase (EC 7.1.1.9). Genes: COI (A0A190JUM5)
  4 Fe(II)-[cytochrome c] + O2 + 8 H(+)(in) = 4 Fe(III)-[cytochrome c] + 2 H2O + 4 H(+)(out) [RHEA:11436]
Other members. Genes: NTEN_LOCUS2169 (A0A6H5G156), NTEN_LOCUS4852 (A0A6H5G8Q7), NTEN_LOCUS7396 (A0A6H5GIL5), NTEN_LOCUS14184 (A0A6H5GWM9), NTEN_LOCUS18334 (A0A6H5H8H3), NTEN_LOCUS18393 (A0A6H5HA14), NTEN_LOCUS11357 (A0A6H5HDH1)
